L-methionine biosynthesis via salvage pathway in Paranoxybacillus vitaminiphilus

Class: Amino-acid biosynthesis. Proteins placed by automatic annotation (unreviewed entries).

Sub-pathway: S-methyl-5-thio-alpha-D-ribose 1-phosphate from S-methyl-5'-thioadenosine (hydrolase route)
Step 1 of 2: adenosylhomocysteine nucleosidase (EC 3.2.2.9); methylthioadenosine nucleosidase (EC 3.2.2.16). Genes: mtnN (B0I26_11268, A0A327YBI6)
  S-methyl-5'-thioadenosine + H2O = 5-(methylsulfanyl)-D-ribose + adenine [RHEA:13617]
  S-adenosyl-L-homocysteine + H2O = S-(5-deoxy-D-ribos-5-yl)-L-homocysteine + adenine [RHEA:17805]
  5'-deoxyadenosine + H2O = 5-deoxy-D-ribose + adenine [RHEA:29859]
Step 2 of 2: S-methyl-5-thioribose kinase (EC 2.7.1.100). Genes: mtnK (B0I26_10158, A0A327YSQ3)
  5-(methylsulfanyl)-D-ribose + ATP = 5-(methylsulfanyl)-alpha-D-ribose 1-phosphate + ADP + H(+) [RHEA:22312]

Sub-pathway: L-methionine from S-methyl-5-thio-alpha-D-ribose 1-phosphate
Step 1 of 6: S-methyl-5-thioribose-1-phosphate isomerase (EC 5.3.1.23). Genes: mtnA (B0I26_10157, A0A327YS10)
  5-(methylsulfanyl)-alpha-D-ribose 1-phosphate = 5-(methylsulfanyl)-D-ribulose 1-phosphate [RHEA:19989]
Step 2 of 6: methylthioribulose 1-phosphate dehydratase (EC 4.2.1.109). Genes: mtnB (B0I26_10165, A0A327YRE2)
  5-(methylsulfanyl)-D-ribulose 1-phosphate = 5-methylsulfanyl-2,3-dioxopentyl phosphate + H2O [RHEA:15549]
Step 3 of 6: 2,3-diketo-5-methylthiopentyl-1-phosphate enolase (EC 5.3.2.5). Genes: mtnW (B0I26_10163, A0A327YQ97)
  5-methylsulfanyl-2,3-dioxopentyl phosphate = 2-hydroxy-5-methylsulfanyl-3-oxopent-1-enyl phosphate [RHEA:18769]
Step 4 of 6: 2-hydroxy-3-keto-5-methylthiopentenyl-1-phosphate phosphatase (EC 3.1.3.87). Genes: mtnX (B0I26_10164, A0A327YRE8)
  2-hydroxy-5-methylsulfanyl-3-oxopent-1-enyl phosphate + H2O = 1,2-dihydroxy-5-(methylsulfanyl)pent-1-en-3-one + phosphate [RHEA:14481]
Step 5 of 6: acireductone dioxygenase (Ni(2+)-requiring) (EC 1.13.11.53); acireductone dioxygenase (Fe(2+)-requiring) (EC 1.13.11.54). Genes: mtnD (B0I26_10166, A0A327YQ64)
  1,2-dihydroxy-5-(methylsulfanyl)pent-1-en-3-one + O2 = 3-(methylsulfanyl)propanoate + CO + formate + 2 H(+) [RHEA:14161]
  1,2-dihydroxy-5-(methylsulfanyl)pent-1-en-3-one + O2 = 4-methylsulfanyl-2-oxobutanoate + formate + 2 H(+) [RHEA:24504]
